L-proline biosynthesis in Mycobacterium riyadhense

Class: Amino-acid biosynthesis. Proteins placed by automatic annotation (unreviewed entries).

Sub-pathway: L-glutamate 5-semialdehyde from L-glutamate
Step 1 of 2: glutamate 5-kinase (EC 2.7.2.11). Genes: proB (AWC22_05900, A0A1X2B8J3)
  L-glutamate + ATP = L-glutamyl 5-phosphate + ADP [RHEA:14877]
Step 2 of 2: glutamate-5-semialdehyde dehydrogenase (EC 1.2.1.41). Genes: proA (AWC22_19970, A0A1X2CR85)
  L-glutamate 5-semialdehyde + phosphate + NADP(+) = L-glutamyl 5-phosphate + NADPH + H(+) [RHEA:19541]

Sub-pathway: L-proline from L-glutamate 5-semialdehyde
Step 1 of 1: pyrroline-5-carboxylate reductase (EC 1.5.1.2). Genes: proC (AWC22_08415, A0A1X2DHL6)
  L-proline + NADP(+) = (S)-1-pyrroline-5-carboxylate + NADPH + 2 H(+) [RHEA:14109]
  L-proline + NAD(+) = (S)-1-pyrroline-5-carboxylate + NADH + 2 H(+) [RHEA:14105]
